L-proline biosynthesis in Solibaculum mannosilyticum

Class: Amino-acid biosynthesis. Proteins placed by automatic annotation (unreviewed entries).

Sub-pathway: L-glutamate 5-semialdehyde from L-glutamate
Step 1 of 2: glutamate 5-kinase (EC 2.7.2.11). Genes: proB (C12CBH8_20470, A0A7I8D3L5)
  L-glutamate + ATP = L-glutamyl 5-phosphate + ADP [RHEA:14877]
Step 2 of 2: glutamate-5-semialdehyde dehydrogenase (EC 1.2.1.41). Genes: proA (C12CBH8_22760, A0A7I8D4D9)
  L-glutamate 5-semialdehyde + phosphate + NADP(+) = L-glutamyl 5-phosphate + NADPH + H(+) [RHEA:19541]

Sub-pathway: L-proline from L-glutamate 5-semialdehyde
Step 1 of 1: pyrroline-5-carboxylate reductase (EC 1.5.1.2). Genes: proC1 (C12CBH8_11240, A0A7I8D3C6)
  L-proline + NADP(+) = (S)-1-pyrroline-5-carboxylate + NADPH + 2 H(+) [RHEA:14109]
  L-proline + NAD(+) = (S)-1-pyrroline-5-carboxylate + NADH + 2 H(+) [RHEA:14105]
